Coenzyme metabolism > chlorophyll metabolism > chlorophyll biosynthesis > magnesium-chelatase complex > component CHLD
Sequoiadendron giganteum, MapMan bin assignment (PLAZA 5.0)

Identifier: 7.13.1.1.1
Parent bin: Coenzyme metabolism > chlorophyll metabolism > chlorophyll biosynthesis > magnesium-chelatase complex

Genes assigned to this bin (1):
- SEGI_22632
